Geraniol degradation in Kocuria marina
Subsystem of 223184.29 (emmamglass/ProbioticsAndWomensHealth), a genome-scale metabolic model of Kocuria marina. It holds 4 reactions and 5 genes.
The model file names no subsystems; reactions are grouped by the subsystem or pathway that their identifiers have in BiGG, VMH, KEGG or MetaCyc, so a group may be only a fragment of its pathway.
Gene identifiers with a prefix, such as kod:HBK84_10470, appear to be sequence matches in KEGG and can belong to other species.

1. 3-hydroxy-5-methylhex-4-enoyl-CoA hydro-lyase (rxn07882_c), EC 4.2.1.-, 4.2.1.17
   (2E)-5-Methylhexa-2,4-dienoyl-CoA + H2O ⇌ 3-Hydroxy-5-methylhex-4-enoyl-CoA  (cytosol)
   Genes: kod:HBK84_10470 or kii:KocCE7_00710 or kim:G3T16_07190

2. 3-hydroxy-5-methylhex-4-enoyl-CoA:NAD+ oxidoreductase (rxn07883_c), EC 1.1.1.35
   NAD + 3-Hydroxy-5-methylhex-4-enoyl-CoA ⇌ 5-Methyl-3-oxo-4-hexenoyl-CoA + NADH + H+  (cytosol)
   Genes: kim:G3T16_07190

3. 3-methylcrotonyl-CoA:acetyl-CoA C-acyltransferase (rxn07884_c), EC 2.3.1.-, 2.3.1.16
   5-Methyl-3-oxo-4-hexenoyl-CoA + CoA ⇌ Acetyl-CoA + Dimethylacryloyl-CoA  (cytosol)
   Genes: acry:AC20117_01625 or cef:CE0673

4. 7-methyl-3-oxo-6-octenoyl-CoA:acetyl-CoA C-acyltransferase (rxn07880_c), EC 2.3.1.-, 2.3.1.16
   7-Methyl-3-oxo-6-octenoyl-CoA + CoA ⇌ 5-Methylhex-4-enoyl-CoA + Acetyl-CoA  (cytosol)
   Genes: acry:AC20117_01625 or cef:CE0673

Genes: kod:HBK84_10470, kii:KocCE7_00710, kim:G3T16_07190, acry:AC20117_01625, cef:CE0673